Organism: Petunia axillaris
Source: MapMan bin assignment (PLAZA 5.0)

Genes assigned to this bin (1):
- Peaxi162Scf00321g00037

MapMan bin: Chromatin organisation > organelle machinery > plastid nucleoid-associated activities > DNA-binding factor (PEND)
Identifier: 12.6.2.1
Parent bin: Chromatin organisation > organelle machinery > plastid nucleoid-associated activities
